A KEGG organism pathway
Organism: Staphylococcus casei (Prokaryotes > Bacteria > Bacilli > Staphylococcus)
Derived from the reference map by orthology, which does not show that the pathway is active here.

[Reactions]
  1D-myo-Inositol 3-phosphate => myo-Inositol. 1D-myo-Inositol 3-phosphate + H2O <=> myo-Inositol + Orthophosphate (R01187, EC 3.1.3.25). Catalysed by myo-inositol-1(or 4)-monophosphatase: QMO72_09090.
  Inositol 1-phosphate => myo-Inositol. Inositol 1-phosphate + H2O <=> myo-Inositol + Orthophosphate (R01185, EC 3.1.3.25). Catalysed by myo-inositol-1(or 4)-monophosphatase: QMO72_09090.
  myo-Inositol <=> 2,4,6/3,5-Pentahydroxycyclohexanone. myo-Inositol + NAD+ <=> 2,4,6/3,5-Pentahydroxycyclohexanone + NADH + H+ (R01183, EC 1.1.1.18). Catalysed by myo-inositol 2-dehydrogenase / D-chiro-inositol 1-dehydrogenase: QMO72_12935.
  2,4,6/3,5-Pentahydroxycyclohexanone <=> 3D-3,5/4-Trihydroxycyclohexane-1,2-dione. 2,4,6/3,5-Pentahydroxycyclohexanone <=> 3D-3,5/4-Trihydroxycyclohexane-1,2-dione + H2O (R02782, EC 4.2.1.44). Catalysed by inosose dehydratase: iolE (QMO72_12945).
  3D-3,5/4-Trihydroxycyclohexane-1,2-dione => 5-Deoxy-D-glucuronate. 3D-3,5/4-Trihydroxycyclohexane-1,2-dione + H2O <=> 5-Deoxy-D-glucuronate (R08603, EC 3.7.1.22). Catalysed by 3D-(3,5/4)-trihydroxycyclohexane-1,2-dione acylhydrolase (decyclizing): iolD (QMO72_12980).
  5-Deoxy-D-glucuronate <=> 2-Deoxy-5-keto-D-gluconic acid (R08503, EC 5.3.1.30). Catalysed by 5-deoxy-glucuronate isomerase: iolB (QMO72_12955).
  2-Deoxy-5-keto-D-gluconic acid => 2-Deoxy-5-keto-D-gluconic acid 6-phosphate. 2-Deoxy-5-keto-D-gluconic acid + ATP <=> 2-Deoxy-5-keto-D-gluconic acid 6-phosphate + ADP (R05661, EC 2.7.1.92). Catalysed by 5-dehydro-2-deoxygluconokinase: iolC (QMO72_12950).
  2-Deoxy-5-keto-D-gluconic acid 6-phosphate => Glycerone phosphate + 3-Oxopropanoate. 2-Deoxy-5-keto-D-gluconic acid 6-phosphate <=> 3-Oxopropanoate + Glycerone phosphate (R05378, EC 4.1.2.29). Catalysed by 6-phospho-5-dehydro-2-deoxy-D-gluconate aldolase: QMO72_12940.
  3-Oxopropanoate => Acetyl-CoA. 3-Oxopropanoate + CoA + NAD+ <=> Acetyl-CoA + CO2 + NADH + H+ (R00705, EC 1.2.1.18, 1.2.1.27). Catalysed by malonate-semialdehyde dehydrogenase (acetylating) / methylmalonate-semialdehyde dehydrogenase: QMO72_12960.
  3-Oxopropanoate => Acetyl-CoA. 3-Oxopropanoate + CoA + NADP+ <=> Acetyl-CoA + CO2 + NADPH + H+ (R00706, EC 1.2.1.18). Catalysed by malonate-semialdehyde dehydrogenase (acetylating) / methylmalonate-semialdehyde dehydrogenase: QMO72_12960.
  Glycerone phosphate => D-Glyceraldehyde 3-phosphate. D-Glyceraldehyde 3-phosphate <=> Glycerone phosphate (R01015, EC 5.3.1.1). Catalysed by triosephosphate isomerase (TIM): tpiA (QMO72_10405).
  myo-Inositol 4-phosphate => myo-Inositol. myo-Inositol 4-phosphate + H2O <=> myo-Inositol + Orthophosphate (R01186, EC 3.1.3.25). Catalysed by myo-inositol-1(or 4)-monophosphatase: QMO72_09090.
  1D-chiro-Inositol <=> 1-Keto-D-chiro-inositol. 1D-chiro-Inositol + NAD+ <=> 1-Keto-D-chiro-inositol + NADH + H+ (R09951, EC 1.1.1.369). Catalysed by myo-inositol 2-dehydrogenase / D-chiro-inositol 1-dehydrogenase: QMO72_12935.
  1-Keto-D-chiro-inositol <=> 2,4,6/3,5-Pentahydroxycyclohexanone (R09952, EC 5.3.99.11). Catalysed by 2-keto-myo-inositol isomerase: QMO72_12970.
  scyllo-Inositol <=> 2,4,6/3,5-Pentahydroxycyclohexanone. scyllo-Inositol + NADP+ <=> 2,4,6/3,5-Pentahydroxycyclohexanone + NADPH + H+ (R09954, EC 1.1.1.-). Catalysed by scyllo-inositol 2-dehydrogenase (NADP+): QMO72_01200.

Name of this pathway: Inositol phosphate metabolism - Staphylococcus casei
KEGG pathway scaq00562
Class: Metabolism > Carbohydrate metabolism
